A KEGG organism pathway
Organism: Thermosipho ferrireducens (Prokaryotes > Bacteria > Thermotogota > Thermosipho)
Derived from the reference map by orthology, which does not show that the pathway is active here.

[Reaction sequence 1]
(1) Acetyl-CoA <=> Acetyl phosphate. Acetyl-CoA + Orthophosphate <=> CoA + Acetyl phosphate (R00230, EC 2.3.1.8). Catalysed by putative phosphotransacetylase: JYK00_03310.
(2) Acetyl phosphate <=> Acetate. ATP + Acetate <=> ADP + Acetyl phosphate (R00315, EC 2.7.2.1). Catalysed by acetate kinase: JYK00_05720.

[Further reactions]
- Pyruvate <=> Acetyl-CoA. 2 Reduced ferredoxin + Acetyl-CoA + CO2 + 2 H+ <=> 2 Oxidized ferredoxin + Pyruvate + CoA (R01196, EC 1.2.7.1, 1.2.7.11). Catalysed by pyruvate ferredoxin oxidoreductase alpha subunit: porA (JYK00_08345); pyruvate ferredoxin oxidoreductase beta subunit: JYK00_08350; pyruvate ferredoxin oxidoreductase delta subunit: JYK00_08340; pyruvate ferredoxin oxidoreductase gamma subunit: JYK00_08335; 2-oxoglutarate/2-oxoacid ferredoxin oxidoreductase subunit alpha: JYK00_08745, JYK00_09570; 2-oxoglutarate/2-oxoacid ferredoxin oxidoreductase subunit beta: JYK00_07745, JYK00_08740.
- Enzyme N6-(dihydrolipoyl)lysine <=> Enzyme N6-(lipoyl)lysine. Enzyme N6-(dihydrolipoyl)lysine + NAD+ <=> Enzyme N6-(lipoyl)lysine + NADH + H+ (R07618, EC 1.8.1.4). Catalysed by dihydrolipoyl dehydrogenase: lpdA (JYK00_08515).
- Pyruvate <=> Phosphoenolpyruvate. ATP + Pyruvate + Orthophosphate <=> AMP + Phosphoenolpyruvate + Diphosphate (R00206, EC 2.7.9.1). Catalysed by pyruvate, orthophosphate dikinase: JYK00_06180.
- Phosphoenolpyruvate => Pyruvate. ATP + Pyruvate <=> ADP + Phosphoenolpyruvate (R00200, EC 2.7.1.40). Catalysed by pyruvate kinase: pyk (JYK00_03960).
- Acetyl phosphate => Acetate. Acetyl phosphate + H2O <=> Acetate + Orthophosphate (R00317, EC 3.6.1.7). Catalysed by acylphosphatase: JYK00_00050.
- Acetyl-CoA => Acetoacetyl-CoA. 2 Acetyl-CoA <=> CoA + Acetoacetyl-CoA (R00238, EC 2.3.1.9). Catalysed by acetyl-CoA C-acetyltransferase: JYK00_06765.
- Oxaloacetate <=> Phosphoenolpyruvate. ATP + Oxaloacetate <=> ADP + Phosphoenolpyruvate + CO2 (R00341, EC 4.1.1.49). Catalysed by phosphoenolpyruvate carboxykinase (ATP): JYK00_05430.
- Phosphoenolpyruvate => Pyruvate. Nucleoside triphosphate + Pyruvate <=> NDP + Phosphoenolpyruvate (R02320, EC 2.7.1.40). Catalysed by pyruvate kinase: pyk.
- Oxaloacetate => Pyruvate. Oxaloacetate + 2 Sodium cation <=> Pyruvate + CO2 + 2 Sodium cation (R12212, EC 7.2.4.2). Catalysed by oxaloacetate decarboxylase (Na+ extruding) subunit alpha: JYK00_00910; carboxybiotin decarboxylase: JYK00_09580.
- (S)-Lactate <=> Pyruvate. (S)-Lactate + NAD+ <=> Pyruvate + NADH + H+ (R00703, EC 1.1.1.27). Catalysed by L-lactate dehydrogenase: JYK00_00545.

[Compounds on the reference map, across all species]
Pyruvate; Acetyl-CoA; Acetate; Oxaloacetate; Succinate; Formate; Thiamin diphosphate; Phosphoenolpyruvate; Malonyl-CoA; Acetaldehyde; Fumarate; (S)-Malate; (S)-Lactate; Acetyl phosphate; (R)-Lactate; Acetoacetyl-CoA; (S)-Lactaldehyde; Ethanol; Methylglyoxal; (R)-Lactaldehyde; (R)-2-Hydroxybutane-1,2,4-tricarboxylate; (R)-2-Ethylmalate; alpha-Isopropylmalate; Acetylenedicarboxylate; (R)-S-Lactoylglutathione; 2-Hydroxyethylenedicarboxylate; 2-(alpha-Hydroxyethyl)thiamine diphosphate; Acetyl adenylate; 2-Propylmalate; Enzyme N6-(lipoyl)lysine; Enzyme N6-(dihydrolipoyl)lysine; [Dihydrolipoyllysine-residue acetyltransferase] S-acetyldihydrolipoyllysine

The pathway described above: Pyruvate metabolism - Thermosipho ferrireducens
KEGG pathway tfe00620
Class: Metabolism > Carbohydrate metabolism

[Modules complete in this genome]
- Phosphate acetyltransferase-acetate kinase pathway, acetyl-CoA => acetate (M00579)
- Pyruvate oxidation, pyruvate => acetyl-CoA (M00307)

[Related pathways]
- Glycolysis / Gluconeogenesis; Citrate cycle (TCA cycle); Fatty acid biosynthesis; Alanine, aspartate and glutamate metabolism; Glycine, serine and threonine metabolism; Valine, leucine and isoleucine biosynthesis; Lysine biosynthesis; Glyoxylate and dicarboxylate metabolism; Propanoate metabolism; Butanoate metabolism; Nicotinate and nicotinamide metabolism
